L-leucine biosynthesis in Shewanella canadensis

Class: Amino-acid biosynthesis. Proteins placed by automatic annotation (unreviewed entries).

Sub-pathway: L-leucine from 3-methyl-2-oxobutanoate
Step 1 of 4: 2-isopropylmalate synthase (EC 2.3.3.13). Genes: leuA (EKG38_23565, A0A3S0LIX0)
  3-methyl-2-oxobutanoate + acetyl-CoA + H2O = (2S)-2-isopropylmalate + CoA + H(+) [RHEA:21524]
Step 2 of 4: 3-isopropylmalate dehydratase (EC 4.2.1.33). Genes: leuD (EKG38_23580, A0A3S0INS3), leuC (EKG38_23575, A0A431WM72)
  (2R,3S)-3-isopropylmalate = (2S)-2-isopropylmalate [RHEA:32287]
Step 3 of 4: 3-isopropylmalate dehydrogenase (EC 1.1.1.85). Genes: leuB (EKG38_23570, A0A3S0K6A8)
  (2R,3S)-3-isopropylmalate + NAD(+) = 4-methyl-2-oxopentanoate + CO2 + NADH [RHEA:32271]
Step 4 of 4: branched-chain-amino-acid transaminase (EC 2.6.1.42). Genes: EKG38_19860 (A0A3S0KYH4), ilvE (EKG38_19790, A0A431WPK6)
  L-valine + 2-oxoglutarate = 3-methyl-2-oxobutanoate + L-glutamate [RHEA:24813]
  L-leucine + 2-oxoglutarate = 4-methyl-2-oxopentanoate + L-glutamate [RHEA:18321]
  L-isoleucine + 2-oxoglutarate = (S)-3-methyl-2-oxopentanoate + L-glutamate [RHEA:24801]
